# Virion - Bacteriophage lambda - Myxococcus sp. MxC21-1
KEGG pathway myx03258
Organism: Myxococcus sp. MxC21-1 (Prokaryotes > Bacteria > Myxococcota > Myxococcus)
The steps and any description are KEGG's general ones. This genome's genes are matched to them by orthology.
Class: Genetic Information Processing > Information processing in viruses

Genes
QEG98_28230: phage minor tail protein L [K26974]
QEG98_28210: C40 family peptidase [K26975]
QEG98_28205: phage tail protein [K26976]
